Pantothenate/CoA biosynthesis in Aquifex aeolicus VF5

Genome GCF_000008625.1 (Aquificota); 7 of 13 orthologous groups present.

- PanB, Ketopantoate hydroxymethyltransferase (COG0413; EC 2.1.2.11): AQ_RS07745 (WP_010881288.1, 265 aa)
  (6R)-5,10-methylene-5,6,7,8-tetrahydrofolate + 3-methyl-2-oxobutanoate + H2O = 2-dehydropantoate + (6S)-5,6,7,8-tetrahydrofolate
- PanE, Ketopantoate reductase (COG1893; EC 1.1.1.169): AQ_RS06730 (WP_010881122.1, 310 aa)
  (R)-pantoate + NADP(+) = 2-dehydropantoate + NADPH + H(+)
- PanD, Aspartate 1-decarboxylase (COG0853; EC 4.1.1.11): AQ_RS01935 (WP_010880271.1, 124 aa)
  L-aspartate + H(+) = beta-alanine + CO2
- PanC, Pantothenate synthetase (pantoate--beta-alanine ligase, AMP-forming) (COG0414; EC 6.3.2.1): AQ_RS08355 (WP_010881396.1, 282 aa)
  (R)-pantoate + beta-alanine + ATP = (R)-pantothenate + AMP + diphosphate + H(+)
- CoaBC, Phosphopantothenoylcysteine synthetase (COG0452; EC 4.1.1.36;EC 6.3.2.5): AQ_RS03200 (WP_010880496.1, 388 aa)
  N-[(R)-4-phosphopantothenoyl]-L-cysteine + H(+) = (R)-4'-phosphopantetheine + CO2; (R)-4'-phosphopantothenate + L-cysteine + CTP = N-[(R)-4-phosphopantothenoyl]-L-cysteine + CMP + diphosphate + H(+)
- CoaD, Phosphopantetheine adenylyltransferase (COG0669; EC 2.7.7.3): AQ_RS01000 (WP_010880112.1, 161 aa)
  (R)-4'-phosphopantetheine + ATP + H(+) = 3'-dephospho-CoA + diphosphate
- CoaE, Dephospho-CoA kinase (COG0237; EC 2.7.1.24): AQ_RS07800 (WP_010881297.1, 196 aa)
  3'-dephospho-CoA + ATP = ADP + CoA + H(+)
Not found in this genome: GadA (COG0076), aPPS (COG1701), CoaA (COG1072), PanK (COG5146), PoK (COG1829), CAB4 (COG1019)
